Fluoropyrimidine activity
Organism: Equus caballus. WikiPathways WP1601.
This pathway was inferred from Homo sapiens pathway WP1601.gpml (WP1601_r142310) with a 89.0% conversion rate.
Classified as: hepatocyte; drug pathway; cancer; cancer pathway

The main mechanism of 5-FU activation is conversion to fluorodeoxyuridine monophosphate (FdUMP), which inhibits the enzyme thymidylate synthase (TYMS). TYMS is an important part of the folate-homocysteine cycle and purine and pyrimidine synthesis. The conversion of 5-FU to FdUMP can occur via thymidylate phosphorylase (TYMP) to fluorodeoxyuridine (FUDR) and then by the action of thymidine kinase to FdUMP; or indirectly via fluorouridine monophosphate (FUMP) or fluroridine (FUR) to fluorouridine diphosphate (FUDP) and then ribonucleotide reductase action to FdUDP and FdUMP. FUDP and FdUDP can also be converted to FUTP and FdUTP and incorporated into RNA and DNA respectively which also contributes to the pharmacodynamic actions of fluoropyrimidines.

Sources: PharmGKB:Fluoropyrimidine Pharmacokinetics, PharmGKB:Fluoropyrimidine Pharmacodynamics, Wikipedia:Fluorouracil.

Proteins on this pathway have targeted assays available via the CPTAC Assay Portal.

How the pathway is wired (the order is not curated; it follows the arrows of the diagram):
1. Capecitabine is converted to 5-dFCR (catalysed by (CES1, CES2))
2. 5-dFCR is converted to 5-dFUR (catalysed by CDA)
3. 5-dFUR is converted to 5-FU (catalysed by (UPP2, UPP1, TYMP))
4. 5-FU -- 5-fluorouracil (5-FU) (catalysed by (ABCG2, ABCC4))
5. 5-FU is converted to DHFU (catalysed by DPYD)
6. 5-FU is converted to FUDR (catalysed by TYMP)
7. 5-FU is converted to FUMP (catalysed by (UMPS, PPAT))
8. 5-FU is converted to FUR (catalysed by (UPP1, UPP2))
9. 5-fluorouracil (5-FU) -- 5-FU (catalysed by SLC22A7)
10. DHFU is converted to FUPA (catalysed by DPYS)
11. FUPA is converted to FBAL (catalysed by UPB1)
12. FUDR is converted to FdUMP (catalysed by TK1)
13. FdUMP -- FdUMP
14. FdUMP inhibits TYMS
15. FUMP is converted to FUDP
16. FUDP is converted to FdUDP (catalysed by (RRM1, RRM2))
17. FUDP is converted to FUTP
18. FdUDP is converted to FdUMP
19. FdUDP is converted to FdUTP
20. FdUTP -- FdUTP
21. FdUTP leads to DNA Incorporation (dashed line)
22. DNA Incorporation leads to [Apoptosis]
23. FUTP -- FUTP
24. FUTP leads to RNA Incorporation (dashed line)
25. RNA Incorporation leads to [Apoptosis]
26. FUR is converted to FUMP (catalysed by (UCK1, UCK2))
27. Tegafur is converted to 5-hydroxytegafur (catalysed by CYP2A6)
28. 5-hydroxytegafur is converted to 5-FU
29. Leucovorin stimulates TYMS
30. dUMP is converted to dTMP (catalysed by TYMS)
31. [DNA Repair] leads to DNA Incorporation
32. 5,10-Methylenetetrahydrofolate is converted to Dihydrofolate
33. eca-mir-29c (MIR29C) inhibits TDG (PMID 18390668)
34. 5-FU -- 5-FU (catalysed by (ABCC5, ABCC3, ABCC4))
35. 5-FU -- 5-FU (catalysed by SLC29A1)

Also drawn, without a connecting line: TP53; ERCC2; XRCC3; SMUG1; MTHFR; GGH; DHFR; FPGS

Members (34): UPP1, TK1, SLC22A7, ABCC5, DHFR, CDA, TDG, ABCC3, UPP2, DPYD, MIR29C, FPGS, ABCC4, SMUG1, TYMS, TYMP, MTHFR, DPYS, RRM1, UMPS, UCK1, XRCC3, ERCC2, CES1, UCK2, GGH, CYP2A6, ABCG2, TP53, RRM2, SLC29A1, UPB1, PPAT, CES2

Compounds: 5-fluorouracil (5-FU) (CHEBI:46345), Capecitabine (CHEBI:31348), FUR, 5-dFUR (Wikidata Q1253473), dTMP (HMDB0001227), FUTP (PubChem-compound 10255482), FUPA (PubChem-compound 151244), FdUTP (PubChem-compound 503023), 5-hydroxytegafur, Tegafur (Chemspider 5193), Leucovorin (PubChem-compound 135403648), dUMP (HMDB0001409), 5-FU (CHEBI:46345), FUDP (PubChem-compound 46936877), FUMP (CAS 796-66-7), FBAL (PubChem-compound 13351), 5,10-Methylenetetrahydrofolate (Chemspider 97272), FdUDP (PubChem-compound 53882537), Dihydrofolate (HMDB0001056), FUDR (Wikidata Q5462356), FdUMP (PubChem-compound 8642), 5-dFCR (PubChem-compound 10037499), DHFU (PubChem-compound 121997)

Linked pathways: DNA Repair; Folate Cycle; Apoptosis
Diagram labels: Apical membrane; Liver cell; Reuptake; Basolateral membrane; Efflux Drug resistance; Cancer cell
Literature for components:
- Capecitabine: PMID 9849491
- 5-dFUR: PMID 11956089
- 5-hydroxytegafur: PMID 18172246
- SLC22A7: PMID 15901346
- DHFR: PMID 15814641
- Leucovorin: PMID 18035049
- SMUG1: PMID 17283124
- TYMS: PMID 15638735, 19402749, 16267625, 17716232, 18607850
- MTHFR: PMID 19144510
- [DNA Repair]: PMID 17549067, 18267032, 18357466
- [Folate Cycle]: PMID 19093176
- ABCG2: PMID 18820913, 18837291
- TP53: PMID 18498133
- SLC29A1: PMID 18992248, 17695509
- DHFU: PMID 14555507, 1272473, 18075467
References:
- De Angelis PM et al. (2006) Cellular response to 5-fluorouracil (5-FU) in 5-FU-resistant colon cancer cell lines during treatment and recovery. Mol Cancer. PMID 16709241
- Kunz C et al. (2009) Base excision by thymine DNA glycosylase mediates DNA-directed cytotoxicity of 5-fluorouracil. PLoS Biol. PMID 19402749
- Wang W et al. (2004) Mechanistic and predictive profiling of 5-Fluorouracil resistance in human cancer cells. Cancer Res. PMID 15548681
- An Q et al. (2007) 5-Fluorouracil incorporated into DNA is excised by the Smug1 DNA glycosylase to reduce drug cytotoxicity. Cancer Res. PMID 17283124
- Thomas HR et al. (2007) Genetic regulation of dihydropyrimidinase and its possible implication in altered uracil catabolism. Pharmacogenet Genomics. PMID 18075467
- Diasio RB et al. (1989) Clinical pharmacology of 5-fluorouracil. Clin Pharmacokinet. PMID 2656050
- Peters EJ et al. (2009) Association of thymidylate synthase variants with 5-fluorouracil cytotoxicity. Pharmacogenet Genomics. PMID 19339911
- Hagmann W et al. (2009) ATP-binding cassette C transporters in human pancreatic carcinoma cell lines. Upregulation in 5-fluorouracil-resistant cells. Pancreatology. PMID 19077464
- De Mattia E et al. (2009) C677T and A1298C MTHFR polymorphisms, a challenge for antifolate and fluoropyrimidine-based therapy personalisation. Eur J Cancer. PMID 19144510
- Boyer J et al. (2006) Pharmacogenomic identification of novel determinants of response to chemotherapy in colon cancer. Cancer Res. PMID 16510598
- Gmeiner WH (2005) Novel chemical strategies for thymidylate synthase inhibition. Curr Med Chem. PMID 15638735
- Huang MY et al. (2008) ERCC2 2251A>C genetic polymorphism was highly correlated with early relapse in high-risk stage II and stage III colorectal cancer patients: a preliminary study. BMC Cancer. PMID 18267032
- Marsh S (2005) Thymidylate synthase pharmacogenetics. Invest New Drugs. PMID 16267625
- Miwa M et al. (1998) Design of a novel oral fluoropyrimidine carbamate, capecitabine, which generates 5-fluorouracil selectively in tumours by enzymes concentrated in human liver and cancer tissue. Eur J Cancer. PMID 9849491
- Nordgard SH et al. (2008) Pathway based analysis of SNPs with relevance to 5-FU therapy: relation to intratumoral mRNA expression and survival. Int J Cancer. PMID 18498133
- Longley DB et al. (1976) Incorporation of 3H-dibromodulcitol and 3H-dianhydrodulcitol into ascites tumor cells. Autoradiographic study. Neoplasma. PMID 1272473
- Sakamoto E et al. (2008) Folylpolyglutamate synthase and gamma-glutamyl hydrolase regulate leucovorin-enhanced 5-fluorouracil anticancer activity. Biochem Biophys Res Commun. PMID 18035049
- van Kuilenburg AB et al. (2003) Dihydropyrimidinase deficiency and severe 5-fluorouracil toxicity. Clin Cancer Res. PMID 14555507
- Farrell JJ et al. (2009) Human equilibrative nucleoside transporter 1 levels predict response to gemcitabine in patients with pancreatic cancer. Gastroenterology. PMID 18992248
- Sengupta S et al. (2008) MicroRNA 29c is down-regulated in nasopharyngeal carcinomas, up-regulating mRNAs encoding extracellular matrix proteins. Proc Natl Acad Sci U S A. PMID 18390668
- Iacopetta B et al. (2008) Predicting clinical outcome of 5-fluorouracil-based chemotherapy for colon cancer patients: is the CpG island methylator phenotype the 5-fluorouracil-responsive subgroup? Int J Clin Oncol. PMID 19093176
- Yen-Revollo JL et al. (2008) Can inhibiting dihydropyrimidine dehydrogenase limit hand-foot syndrome caused by fluoropyrimidines? Clin Cancer Res. PMID 18172246
- Ruzzo A et al. (2008) Pharmacogenetic profiling in patients with advanced colorectal cancer treated with first-line FOLFIRI chemotherapy. Pharmacogenomics J. PMID 17549067
- Cao D et al. (2002) Uridine phosphorylase (-/-) murine embryonic stem cells clarify the key role of this enzyme in the regulation of the pyrimidine salvage pathway and in the activation of fluoropyrimidines. Cancer Res. PMID 11956089
- Jensen SA et al. (2008) Prognostic significance of numeric aberrations of genes for thymidylate synthase, thymidine phosphorylase and dihydrofolate reductase in colorectal cancer. Acta Oncol. PMID 18607850
- Karasawa H et al. (2009) Down-regulation of cIAP2 enhances 5-FU sensitivity through the apoptotic pathway in human colon cancer cells. Cancer Sci. PMID 19302291
- Wu X et al. (2006) Genetic variations in radiation and chemotherapy drug action pathways predict clinical outcomes in esophageal cancer. J Clin Oncol. PMID 16785472
- Yuan JH et al. (2008) Breast cancer resistance protein expression and 5-fluorouracil resistance. Biomed Environ Sci. PMID 18837291
- Kidd EA et al. (2005) Variance in the expression of 5-Fluorouracil pathway genes in colorectal cancer. Clin Cancer Res. PMID 15814641
- Sobrero AF et al. (1997) Fluorouracil in colorectal cancer--a tale of two drugs: implications for biochemical modulation. J Clin Oncol. PMID 8996164
- Kobayashi Y et al. (2005) Transport mechanism and substrate specificity of human organic anion transporter 2 (hOat2 [SLC22A7]). J Pharm Pharmacol. PMID 15901346
- Gusella M et al. (2007) G>C SNP of thymidylate synthase with respect to colorectal cancer. Pharmacogenomics. PMID 17716232
- Yuan J et al. (2009) Role of BCRP as a biomarker for predicting resistance to 5-fluorouracil in breast cancer. Cancer Chemother Pharmacol. PMID 18820913
- Huang ZH et al. (2008) Prognostic role of p53 codon 72 polymorphism in gastric cancer patients treated with fluorouracil-based adjuvant chemotherapy. J Cancer Res Clin Oncol. PMID 18357466
- Tsujie M et al. (2007) Human equilibrative nucleoside transporter 1, as a predictor of 5-fluorouracil resistance in human pancreatic cancer. Anticancer Res. PMID 17695509
- Humeniuk R et al. (2009) Decreased levels of UMP kinase as a mechanism of fluoropyrimidine resistance. Mol Cancer Ther. PMID 19383847
- Behera RK et al. (2009) Expression profiling of nucleotide metabolism-related genes in human breast cancer cells after treatment with 5-fluorouracil. Cancer Invest. PMID 19219653